# C1QL3
Organism: Ovis aries

Receptors in cell-cell communication lists:
1. ADGRB3: listed by ConnectomeDB2025; inferred from the human pair; PMID 21262840, 33337553